Pathway: Steroid degradation - Cellulomonas fengjieae
KEGG pathway cfen00984
Organism: Cellulomonas fengjieae (Prokaryotes > Bacteria > Actinomycetota > Cellulomonas)
Genes are placed on KEGG's reference pathway by orthology. The organism may not use every step.
Class: Metabolism > Xenobiotics biodegradation and metabolism

[Reactions]
* Cholesterol => Cholest-4-en-3-one. Cholesterol + Oxygen <=> Cholest-4-en-3-one + Hydrogen peroxide (R01459, EC 1.1.3.6). Catalysed by cholesterol oxidase: KG102_18315.
* Androstenedione => Androsta-1,4-diene-3,17-dione. Androstenedione + Acceptor <=> Androsta-1,4-diene-3,17-dione + Reduced acceptor (R09884, EC 1.3.99.4). Catalysed by 3-oxosteroid 1-dehydrogenase: KG102_05245.
